FAD biosynthesis in Micromonospora echinofusca

Class: Cofactor biosynthesis. Proteins placed by automatic annotation (unreviewed entries).

Sub-pathway: FAD from FMN
Step 1 of 1: FAD synthase (EC 2.7.7.2); riboflavin kinase (EC 2.7.1.26). Genes: GA0070610_4111 (A0A1C5GD88)
  FMN + ATP + H(+) = FAD + diphosphate [RHEA:17237]
  riboflavin + ATP = FMN + ADP + H(+) [RHEA:14357]
